Phytohormone action > signalling peptides > NCRP (non-cysteine-rich-peptide) category > phytosulfokine activity
Cucumis sativus L., MapMan bin assignment (PLAZA 5.0)

Identifier: 11.10.1.2
Parent bin: Phytohormone action > signalling peptides > NCRP (non-cysteine-rich-peptide) category
Child terms with annotated genes: Phytohormone action > signalling peptides > NCRP (non-cysteine-rich-peptide) category > phytosulfokine activity > pythosulfokine precursor polypeptide (PSK) (8); Phytohormone action > signalling peptides > NCRP (non-cysteine-rich-peptide) category > phytosulfokine activity > pythosulfokine peptide receptor (PSKR) (4)

Phytohormone action > signalling peptides > NCRP (non-cysteine-rich-peptide) category > phytosulfokine activity > pythosulfokine precursor polypeptide (PSK) (8):
- CsaV3_1G034230
- CsaV3_2G025970
- CsaV3_6G044290
- CsaV3_3G036860
- CsaV3_4G000100
- CsaV3_1G034210
- CsaV3_1G034120
- CsaV3_1G034140

Phytohormone action > signalling peptides > NCRP (non-cysteine-rich-peptide) category > phytosulfokine activity > pythosulfokine peptide receptor (PSKR) (4):
CsaV3_5G012830, CsaV3_3G019520, CsaV3_5G017480, CsaV3_5G017460
